MapMan bin: Nutrient uptake > transition metal homeostasis > metallochaperone activities > iron storage protein (FER)
Species: Cucumis sativus
Database: MapMan bin assignment (MapMan store resource 536)
Identifier: 25.4.3.3
Parent bin: Nutrient uptake > transition metal homeostasis > metallochaperone activities

Genes assigned to this bin (1):
- csav3_5g010460
